GMP biosynthesis in Humitalea rosea

Class: Purine metabolism. Proteins placed by automatic annotation (unreviewed entries).

Sub-pathway: GMP from XMP (L-Gln route)
Step 1 of 1: GMP synthase (glutamine-hydrolyzing) (EC 6.3.5.2). Genes: guaA (C8P66_104217, A0A2W7INZ4)
  XMP + L-glutamine + ATP + H2O = GMP + L-glutamate + AMP + diphosphate + 2 H(+) [RHEA:11680]
